CDP-diacylglycerol biosynthesis in Neomesorhizobium albiziae

Class: Phospholipid metabolism. Proteins placed by automatic annotation (unreviewed entries).

Sub-pathway: CDP-diacylglycerol from sn-glycerol 3-phosphate
Step 3 of 3: phosphatidate cytidylyltransferase (EC 2.7.7.41). Genes: SAMN04488498_11926 (A0A1I4DQ19)
  a 1,2-diacyl-sn-glycero-3-phosphate + CTP + H(+) = a CDP-1,2-diacyl-sn-glycerol + diphosphate [RHEA:16229]
